Glutamate metabolism in Pedobacter arcticus A12
Subsystem of EMBL GEMs Pedobacter arcticus A12, a genome-scale metabolic model of Pedobacter arcticus A12. It holds 5 reactions and 6 genes.
The model file names no subsystems; reactions are grouped by the subsystem or pathway that their identifiers have in BiGG, VMH, KEGG or MetaCyc, so a group may be only a fragment of its pathway.

1. Glutaminase, EC 6.3.5.5
   L-Glutamine + H2O -> L-Glutamate + Ammonium  (periplasm)
   Genes: WP_017259400.1

2. Glutamine synthetase, EC 6.3.1.2
   ATP + L-Glutamate + Ammonium -> ADP + L-Glutamine + H+ + Phosphate  (cytosol)
   Genes: WP_017259231.1

3. Glutamate synthase (NADPH), EC 1.4.1.13
   2-Oxoglutarate + L-Glutamine + H+ + NADPH -> 2 L-Glutamate + NADP+  (cytosol)
   Genes: WP_017258359.1 and WP_017258360.1

4. Glutamate dehydrogenase  NAD, EC 1.4.1.4
   L-Glutamate + H2O + NAD+ -> 2-Oxoglutarate + H+ + NADH + Ammonium  (cytosol)
   Genes: WP_017257414.1

5. Glutamate dehydrogenase (NADP), EC 1.4.1.4
   L-Glutamate + H2O + NADP+ <-> 2-Oxoglutarate + H+ + NADPH + Ammonium  (cytosol)
   Genes: WP_017257414.1 or WP_017259638.1

Genes: WP_017259231.1, WP_017257414.1, WP_017259638.1, WP_017259400.1, WP_017258359.1, WP_017258360.1